A KEGG organism pathway
Organism: Desulforapulum autotrophicum (Prokaryotes > Bacteria > Thermodesulfobacteriota > Desulforapulum)
The steps and any description are KEGG's general ones. This genome's genes are matched to them by orthology.

## Reaction sequence 1 (genes listed for only part of it)
1. Nitrate => Nitrite. Nitrite + Acceptor + H2O <=> Nitrate + Reduced acceptor (R00798, EC 1.7.99.-). Catalysed by nitrate reductase / nitrite oxidoreductase, alpha subunit: narG (HRM2_00660); nitrate reductase / nitrite oxidoreductase, beta subunit: narH (HRM2_00650); nitrate reductase gamma subunit: narI (HRM2_00630). Alternatively: Nitrate + Hydroquinone <=> Nitrite + Quinone + H2O (R09497, EC 1.7.5.1). Catalysed by nitrate reductase / nitrite oxidoreductase, alpha subunit: narG; nitrate reductase / nitrite oxidoreductase, beta subunit: narH; nitrate reductase gamma subunit: narI.
2. Nitrite => Ammonia. Reaction R00787 or R05712. No gene is listed for this step.

## Further reactions
- Nitrogen => Ammonia. 16 ATP + Nitrogen + 8 Reduced ferredoxin + 8 H+ + 16 H2O <=> 16 Orthophosphate + 16 ADP + 8 Oxidized ferredoxin + 2 Ammonia + Hydrogen (R05185, EC 1.18.6.1). Catalysed by nitrogenase molybdenum-iron protein alpha chain: nifD2 (HRM2_09700); nitrogenase iron protein NifH: nifH1 (HRM2_08720), nifH2 (HRM2_09670); nitrogenase molybdenum-iron protein beta chain: nifK1 (HRM2_09710).
- Hydroxylamine => Nitrite. Hydroxylamine + H2O + 4 Ferricytochrome c <=> Nitrite + 4 Ferrocytochrome c + 5 H+ (R10164, EC 1.7.2.6). Catalysed by hydroxylamine dehydrogenase: HRM2_00870, HRM2_07570.
- Ammonia => L-Glutamine. ATP + L-Glutamate + Ammonia <=> ADP + Orthophosphate + L-Glutamine (R00253, EC 6.3.1.2). Catalysed by glutamine synthetase: glnA1 (HRM2_06820), glnA2 (HRM2_45740).
- L-Glutamate <=> Ammonia. L-Glutamate + NAD+ + H2O <=> 2-Oxoglutarate + Ammonia + NADH + H+ (R00243, EC 1.4.1.2). Catalysed by glutamate dehydrogenase: gdhA2 (HRM2_03510), gdhA3 (HRM2_38410), gdhA4 (HRM2_38710), gdhA5 (HRM2_41970).
- L-Glutamate <=> Ammonia. L-Glutamate + NADP+ + H2O <=> 2-Oxoglutarate + Ammonia + NADPH + H+ (R00248, EC 1.4.1.13, 1.4.1.4). Catalysed by glutamate dehydrogenase (NADP+): gdhA1 (HRM2_03260); glutamate synthase (NADPH) large chain: gltB2 (HRM2_32360); glutamate synthase (NADPH) small chain: gltA2 (HRM2_08800), gltD2 (HRM2_32370).
- L-Glutamine => L-Glutamate. 2 L-Glutamate + NADP+ <=> L-Glutamine + 2-Oxoglutarate + NADPH + H+ (R00114, EC 1.4.1.13). Catalysed by glutamate synthase (NADPH) large chain: gltB2; glutamate synthase (NADPH) small chain: gltA2, gltD2.
- CO2 => HCO3-. HCO3- + H+ <=> CO2 + H2O (R10092, EC 4.2.1.1). Catalysed by carbonic anhydrase: ecaB (HRM2_42820).
- Hydroxylamine => Ammonia. Ammonia + NAD+ + H2O <=> Hydroxylamine + NADH + H+ (R00143, EC 1.7.99.1). Catalysed by hydroxylamine reductase: HRM2_00820, hcp1 (HRM2_02140), hcp (HRM2_40600).

## Other genes on the map
- HRM2_47790: Glutamate synthase

Name of this pathway: Nitrogen metabolism - Desulforapulum autotrophicum
KEGG pathway dat00910
Class: Metabolism > Energy metabolism

The biological process of the nitrogen cycle is a complex interplay among different microorganisms catalyzing different reactions, where nitrogen is found in various oxidation states ranging from +5 in nitrate to -3 in ammonia. The core nitrogen cycle involves four reduction pathways and two oxidation pathways. Nitrogen fixation is the process of reducing atmospheric molecular nitrogen to ammonia, a biologically useful reduced form incorporated into amino acids and other vital compounds. The ability of fixing atmospheric nitrogen by the nitrogenase enzyme complex is present in restricted prokaryotes (diazotrophs). The other reduction pathways are assimilatory nitrate reduction and dissimilatory nitrate reduction both for conversion to ammonia, and denitrification. Denitrification is a respiration in which nitrate or nitrite is reduced as a terminal electron acceptor under low oxygen or anoxic conditions, producing gaseous nitrogen compounds (N2, NO and N2O) to the atmosphere. The two oxidation pathways are nitrification and anaerobic ammonium oxidation (anammox). Nitrification is the oxidation of ammonia (NH3) with oxygen into nitrite followed by the oxidation of nitrite into nitrate. The first step is performed by ammonia-oxidizing microorganisms (e.g., Nitrosomonas and Nitrosococcus) and the second step by nitrite-oxidizing microorganisms (e.g., Nitrobacter). Anammox is a biochemical process of oxidizing ammonium (NH4+) into dinitrogen gas (N2) using nitrite as an electron acceptor. It occurs in the anammoxosome, a membrane bound compartment inside the cytoplasm, of anammox bacteria (e.g., Planctomycetes).

## Modules complete in this genome
- Nitrogen fixation, nitrogen => ammonia (M00175)
